DNA replication in Acinetobacter ursingii ANC 3649

Class: Genetic information processing. Proteins placed by automatic annotation (unreviewed entries).

Member: ribonucleoside-diphosphate reductase (EC 1.17.4.1). Genes: F942_02969 (N9BYG5), F942_02971 (N9D7M6)
  a 2'-deoxyribonucleoside 5'-diphosphate + [thioredoxin]-disulfide + H2O = a ribonucleoside 5'-diphosphate + [thioredoxin]-dithiol [RHEA:23252]
